A KEGG organism pathway
Organism: Lacrimispora sinapis (Prokaryotes > Bacteria > Clostridia > Lacrimispora)
Genes are placed on KEGG's reference pathway by orthology. The organism may not use every step.
Only part of this genome's gene assignments is listed here.

Reactions:
* Selenate => Adenylyl selenate. ATP + Selenate <=> Diphosphate + Adenylyl selenate (R04929, EC 2.7.7.4). Catalysed by sulfate adenylyltransferase subunit 2: cysD (VIG27_05045).
* L-Selenomethionine => Selenomethionyl-tRNA(Met). ATP + L-Selenomethionine + tRNA(Met) <=> AMP + Diphosphate + Selenomethionyl-tRNA(Met) (R04773, EC 6.1.1.10). Catalysed by methionyl-tRNA synthetase: metG (VIG27_00865).

Name of this pathway: Selenocompound metabolism - Lacrimispora sinapis
KEGG pathway lsia00450
Class: Metabolism > Metabolism of other amino acids
